L-proline biosynthesis in [Mannheimia] succiniciproducens MBEL55E

Class: Amino-acid biosynthesis. Proteins placed by automatic annotation (unreviewed entries).

Sub-pathway: L-proline from L-glutamate 5-semialdehyde
Step 1 of 1: pyrroline-5-carboxylate reductase (EC 1.5.1.2). Genes: proC (MS1799, Q65RK4)
  L-proline + NAD(+) = (S)-1-pyrroline-5-carboxylate + NADH + 2 H(+) [RHEA:14105]
  L-proline + NADP(+) = (S)-1-pyrroline-5-carboxylate + NADPH + 2 H(+) [RHEA:14109]
